Organism: Spirosoma aureum. Proteins placed by automatic annotation (unreviewed entries).

Sub-pathway: D-glycero-alpha-D-manno-heptose 7-phosphate and D-glycero-beta-D-manno-heptose 7-phosphate from sedoheptulose 7-phosphate
Step 1 of 1: D-sedoheptulose-7-phosphate isomerase (EC 5.3.1.28). Genes: lpcA (G8759_04145, A0A6G9AHG4)
  2 D-sedoheptulose 7-phosphate = D-glycero-alpha-D-manno-heptose 7-phosphate + D-glycero-beta-D-manno-heptose 7-phosphate [RHEA:27489]

Pathway: D-glycero-D-manno-heptose 7-phosphate biosynthesis (carbohydrate biosynthesis) in Spirosoma aureum.
